Polyketide sugar unit biosynthesis - Chryseobacterium manosquense
KEGG pathway cmaq00523
Organism: Chryseobacterium manosquense (Prokaryotes > Bacteria > Bacteroidota > Chryseobacterium)
The steps and any description are KEGG's general ones. This genome's genes are matched to them by orthology.
Only part of this genome's gene assignments is listed here.
Class: Metabolism > Metabolism of terpenoids and polyketides

dTDP-L-Rha biosynthesis, Glc-1P => dTDP-L-Rha (module M00793, complete in this genome)
1. D-Glucose 1-phosphate => dTDP-glucose. Reaction R02328.
2. dTDP-glucose => dTDP-4-oxo-6-deoxy-D-glucose. dTDP-glucose <=> dTDP-4-oxo-6-deoxy-D-glucose + H2O (R06513, EC 4.2.1.46). Catalysed by dTDP-glucose 4,6-dehydratase: rfbB (H0S70_13545).
3. dTDP-4-oxo-6-deoxy-D-glucose <=> dTDP-4-dehydro-beta-L-rhamnose (R06514, EC 5.1.3.13). Catalysed by dTDP-4-dehydrorhamnose 3,5-epimerase: rfbC (H0S70_13535).
4. dTDP-4-dehydro-beta-L-rhamnose => dTDP-L-rhamnose. dTDP-L-rhamnose + NADP+ <=> dTDP-4-dehydro-beta-L-rhamnose + NADPH + H+ (R02777, EC 1.1.1.133). Catalysed by dTDP-4-dehydrorhamnose reductase: rfbD (H0S70_12325).

Modules complete in this genome
- dTDP-L-Rha biosynthesis, Glc-1P => dTDP-L-Rha (M00793)
